Neuroactive ligand signaling - Frankliniella occidentalis (western flower thrips)
KEGG pathway foc04082
Organism: Frankliniella occidentalis (western flower thrips) (Eukaryotes > Animals > Insects > other Insecta)
Genes are placed on KEGG's reference pathway by orthology. The organism may not use every step.
Class: Environmental Information Processing > Signaling molecules and interaction

[Interactions and regulation (reference wiring, genes placed by orthology)]
L-Glutamate is linked to 113213850 [GRM3]/113202500 [GRM7]/113206188 [GRM8], Nmdar1/113215972 [GRIN3A]/113203600 [GRIN2B] and 113212255 [SLC1A2] (relation type not given).
113213850 [GRM3]/113202500 [GRM7]/113206188 [GRM8] activates Gbeta5 group (Gbeta5, Galphai, Galphao, Gbeta13F, Ggamma30A, Ggamma1).
Gbeta5 group inhibits rut group (rut, 113214623 [ADCY3], 113211545 [ADCY8], 113214351 [ADCY9]).
Calcium cation/Sodium cation is linked to Nmdar1/113215972 [GRIN3A]/113203600 [GRIN2B] (relation type not given).
Galphas activates rut group.
rut group is linked to 113217618 [PKA] via 3',5'-Cyclic AMP.
L-Adrenaline/L-Noradrenaline is linked to 113209455 [ADRA1A] and 113215077 [SLC6A2] (relation type not given).
113209455 [ADRA1A] activates 113208833 [GNAQ].
L-Adrenaline/L-Noradrenaline is linked to Vmat/113202403 [SLC18A1_2] (relation type not given).
L-Glutamate is linked to VGlut (relation type not given).
Histamine is linked to Vmat/113202403 [SLC18A1_2] (relation type not given).
4-Aminobutanoate is linked to Rdl and 113206252 [SLC6A1]/113212063 [SLC6A12] (relation type not given).
Glycine is linked to 113210214 [GLRA3] and 113205678 [SLC6A5_9]/113208933 [SLC6A5_9] (relation type not given).
Cl- is linked to 113210214 [GLRA3] (relation type not given).
4-Aminobutanoate is linked to VGAT (relation type not given).
Acetylcholine is linked to mAChR-B/mAChR-A (relation type not given).
mAChR-B/mAChR-A activates 113208833 [GNAQ].
Glycine is linked to VGAT (relation type not given).
Adenosine is linked to AdoR (relation type not given).
AdoR activates Gbeta5 group.
ChAT is linked to VAChT via Acetylcholine.
Dopamine is linked to DAT (relation type not given).
Dopamine is linked to Vmat/113202403 [SLC18A1_2] (relation type not given).
Serotonin is linked to 5-HT2B, 113208268 [HTR7], 113207738 [HTR1]/113208840 [HTR1] and 113208409 [SLC6A4] (relation type not given).
113207738 [HTR1]/113208840 [HTR1] activates Gbeta5 group.
113208268 [HTR7] activates Galphas.
5-HT2B activates 113208833 [GNAQ].
113208568 [TACR3] activates 113208833 [GNAQ].
Serotonin is linked to Vmat/113202403 [SLC18A1_2] (relation type not given).

[Genes]
ChAT (113210661): choline O-acetyltransferase [K00623; EC 2.3.1.6]
Pkc53E (113204686): classical protein kinase C alpha type [K02677; EC 2.7.11.13]
mAChR-B (113209052): uncharacterized protein LOC113209052 [K04131]
mAChR-A (113212748): muscarinic acetylcholine receptor DM1 isoform X1 [K04131]
113209455: adrenergic receptor alpha-1A [K04135]
113207738: 5-hydroxytryptamine receptor-like isoform X1 [K04153]
113208840: 5-hydroxytryptamine receptor-like [K04153]
5-HT2B (113204846): 5-hydroxytryptamine receptor 2 [K04157]
113208268: 5-hydroxytryptamine receptor 7 [K04163]
113208568: tachykinin receptor 3 [K04224]
AdoR (113209414): adenosine receptor A2a [K04266]
113217618: cAMP-dependent protein kinase catalytic subunit 1 [K04345; EC 2.7.11.11]
Ggamma1 (113207401): guanine nucleotide-binding protein subunit gamma-1 [K04347]
Galphao (113215994): guanine nucleotide-binding protein G(o) subunit alpha [K04534]
Gbeta13F (113211925): guanine nucleotide-binding protein G(I)/G(S)/G(T) subunit beta-1 [K04536]
Gbeta5 (113210339): guanine nucleotide-binding protein subunit beta-5a [K04539]
Ggamma30A (113217240): guanine nucleotide-binding protein G(I)/G(S)/G(O) subunit gamma-13 [K04547]
113213850: metabotropic glutamate receptor 3 [K04606]
113202500: metabotropic glutamate receptor 7 [K04609]
113206188: metabotropic glutamate receptor 8 [K04610]
Galphai (113214323): guanine nucleotide-binding protein G(i) subunit alpha [K04630]
Galphas (113203662): guanine nucleotide-binding protein G(s) subunit alpha [K04632]
113208833: guanine nucleotide-binding protein G(q) subunit alpha isoform X1 [K04634]
113206252: sodium- and chloride-dependent GABA transporter 1-like [K05034]
113215077: sodium-dependent dopamine transporter-like [K05035]
DAT (113216303): sodium-dependent dopamine transporter [K05036]
113208409: sodium-dependent serotonin transporter [K05037]
113205678: sodium-dependent nutrient amino acid transporter 1-like [K05038]
113208933: sodium-dependent nutrient amino acid transporter 1-like [K05038]
113212063: sodium- and chloride-dependent taurine transporter-like [K05045]
Rdl (113211626): gamma-aminobutyric acid receptor subunit beta isoform X1 [K05181]
113210214: glycine receptor alpha-3 [K05195]
Nmdar1 (113215377): glutamate receptor ionotropic, NMDA 1 [K05208]
113203600: uncharacterized protein LOC113203600 [K05210]
113215972: glutamate receptor ionotropic, NMDA 3A [K05213]
113212255: excitatory amino acid transporter-like [K05613]
rut (113210518): Ca(2+)/calmodulin-responsive adenylate cyclase isoform X1 [K08041; EC 4.6.1.1]
113214623: LOW QUALITY PROTEIN: adenylate cyclase type 3 [K08043; EC 4.6.1.1]
113211545: adenylyl cyclase 78C-like [K08048; EC 4.6.1.1]
113214351: adenylate cyclase type 9 [K08049; EC 4.6.1.1]
113202403: synaptic vesicular amine transporter-like [K08155]
Vmat (113204400): synaptic vesicular amine transporter [K08155]
VGlut (113202640): vesicular glutamate transporter 1 isoform X1 [K12302]
ChT (113213936): high-affinity choline transporter 1 [K14387]
VAChT (113213935): vesicular acetylcholine transporter [K14636]
VGAT (113206551): vesicular inhibitory amino acid transporter [K15015]
